A KEGG organism pathway
Organism: Vairimorpha necatrix (Eukaryotes > Fungi > Fungi incertae sedis > Microsporidia)
Projected from a reference pathway through KEGG orthologs, so not all of it need apply to this organism.
Only part of this genome's gene assignments is listed here.

[Genes]
* VNE69_05219: minichromosome maintenance protein 5 (MCM5) [K02209; EC 5.6.2.3]
* VNE69_01340: DNA replication licensing factor MCM7 (MCM7) [K02210; EC 5.6.2.3]
* VNE69_10161: replication protein A 14 kDa subunit [K10740]
* VNE69_01270: ribonuclease H2 subunit A [K10743; EC 3.1.26.4]
* VNE69_12025: replication factor C subunit 1 (RFC1) [K10754]
* VNE69_06031: replication factor C subunit 3 (RFC3) [K10756]

This pathway is DNA replication - Vairimorpha necatrix.
KEGG pathway vnx03030
Class: Genetic Information Processing > Replication and repair
